L-methionine biosynthesis via de novo pathway in Solidesulfovibrio carbinolicus

Class: Amino-acid biosynthesis. Proteins placed by automatic annotation (unreviewed entries).

Sub-pathway: L-homoserine from L-aspartate
Step 1 of 3: aspartate kinase (EC 2.7.2.4). Genes: C3Y92_08160 (A0A4P6HKY7)
  L-aspartate + ATP = 4-phospho-L-aspartate + ADP [RHEA:23776]
Step 2 of 3: aspartate-semialdehyde dehydrogenase (EC 1.2.1.11). Genes: asd (C3Y92_13560, A0A4P6HNH1)
  L-aspartate 4-semialdehyde + phosphate + NADP(+) = 4-phospho-L-aspartate + NADPH + H(+) [RHEA:24284]
Step 3 of 3: homoserine dehydrogenase (EC 1.1.1.3). Genes: C3Y92_13275 (A0A4P6HM87)
  L-homoserine + NADP(+) = L-aspartate 4-semialdehyde + NADPH + H(+) [RHEA:15761]

Sub-pathway: L-methionine from L-homocysteine (MetE route)
Step 1 of 1: 5-methyltetrahydropteroyltriglutamate--homocysteine S-methyltransferase (EC 2.1.1.14). Genes: metE (C3Y92_17715, A0A4V0YR90)
  5-methyltetrahydropteroyltri-L-glutamate + L-homocysteine = tetrahydropteroyltri-L-glutamate + L-methionine [RHEA:21196]

Sub-pathway: L-methionine from L-homocysteine (MetH route)
Step 1 of 1: methionine synthase (EC 2.1.1.13). Genes: C3Y92_10120 (A0A4V0YQU9)
  (6S)-5-methyl-5,6,7,8-tetrahydrofolate + L-homocysteine = (6S)-5,6,7,8-tetrahydrofolate + L-methionine [RHEA:11172]

Sub-pathway: O-acetyl-L-homoserine from L-homoserine
Step 1 of 1: homoserine O-acetyltransferase (EC 2.3.1.31). Genes: metXA (C3Y92_13740, A0A4P6HN95)
  L-homoserine + acetyl-CoA = O-acetyl-L-homoserine + CoA [RHEA:13701]
